One subsystem of AGORA2 Propionibacterium jensenii DSM 20535, a genome-scale metabolic model of Propionibacterium jensenii DSM 20535, version 2.01: 6 reactions and 6 genes.
Reactions are grouped by the subsystem they have in other AGORA2 strains.

1. Oxaloacetate Decarboxylase, EC 1.1.1.38, 1.1.1.40, 4.1.1.-, 4.1.1.3
   H+ + Oxaloacetate -> CO2 + Pyruvate  (cytoplasm)
   Genes: g.207245.CDS.926

2. Propanoate:CoA ligase (AMP-forming) irreversible
   ATP + H+ + Propionate -> Propinol adenylate + Diphosphate  (cytoplasm)
   Genes: g.207245.CDS.1790 or g.207245.CDS.1709

3. Propinol Adenylate:Coa Ligase (AMP-Forming) Ec:6.2.1.17 Ec:6.2.1.1
   Propinol adenylate + CoA <-> AMP + H+ + Propanoyl-CoA  (cytoplasm)
   Genes: g.207245.CDS.1709 or g.207245.CDS.1790

4. ATP:(R)-Glycerate 3-Phosphotransferase Ec:2.7.1.31
   ATP + D-glycerate -> 3-Phospho-D-glycerate + ADP + H+  (cytoplasm)
   Genes: g.207245.CDS.1717 or g.207245.CDS.1761

5. Isocitrate:NADP+ Oxidoreductase (Decarboxylating) Ec:1.1.1.42
   Isocitrate + NADP+ <-> oxalatosuccinate(3-) + H+ + NADPH  (cytoplasm)
   Genes: g.207245.CDS.1808

6. Oxalosuccinate:NADP+ Oxidoreductase (Decarboxylating) Ec:1.1.1.42
   oxalatosuccinate(3-) + H+ -> 2-Oxoglutarate + CO2  (cytoplasm)
   Genes: g.207245.CDS.1808

Subsystem: Unassigned